lipoate biosynthesis and incorporation I

Organism: Synechococcus sp. PCC 11901
Source: CyanoCyc_PCC11901 (gene list; steps from MetaCyc) (computationally predicted pathway/genome database)

Identifier: PWY0-501
Pathway class: Lipoate Biosynthesis and Salvage
Linked pathways: an octanoyl-[acp] -> palmitate biosynthesis II (type II fatty acid synthase); an octanoyl-[acp] -> palmitate biosynthesis II (type II fatty acid synthase)
Expected taxonomic range: Viridiplantae; Bacteria
References: PMID 11395404, 10671542, 814874, 10832633, 11153271, 11106496, 11389890, 8002607, 11834738, 2188967, 8444795, 6794598, 1655709, 14700636

Summary (from the reference record of this pathway):
General Background

Lipoate is an organosulfur compound that contains a ditholane ring, which is a cyclic disulfide. Lipoate is used as an essential cofactor by many enzyme complexes involved in oxidative metabolism, including the pyruvate dehydrogenase complex [PMID 814874, 6794598, 8444795], the 2-oxoglutarate decarboxylation to succinyl-CoA [PMID 814874, 6794598, 8444795], the 2-oxoisovalerate decarboxylation to isobutanoyl-CoA [PMID 2188967], and the glycine cleavage [PMID 1655709, 8444795].

Each of these enzyme complexes is composed of multiple copies of three enzymes: a substrate-specific decarboxylase-dehydrogenase (E1), a dihydrolipoamide acyltransferase (E2) specific for each type of complex, and a dihydrolipoamide dehydrogenase (E3). The (E2) proteins have a dedicated lipoyl domain. In order for the complex to be active, lipoate must be attached to the lipoyl domain by an amide linkage between its carboxylate moiety and a specific lysine residue in the enzyme [PMID 8444795]..

E1 catalyzes a reaction in which the substrate is attached to the lipoate cofactor and decarboxylated. During this reaction, the lipoate cofactor is reduced to dihydriolipoate. E2 then catalyzes an acyl transfer step, in which the product of the reaction is released. Finally, E3 catalyzes the oxidation of the dihydrolipoyl cofactor back to lipoyl form, with NAD being the ultimate electron acceptor [PMID 2188967].

About This Pathway

The biosynthesis of lipoate is unusual, and shares the same mechanism as the biosynthesis of biotin. The precursor octanoate molecule is first attached to a specific L-lysine residue within the lipoyl domain, and is then converted to lipoate.

The first enzyme in this pathway, lipoyl(octanoyl) transferase, transfers the octanoate moiety from octanoate-[acp] molecule to a specific lysyl residue in lipoate-dependent enzymes, resulting in a [lipoyl-carrier protein] N6-octanoyl-L-lysine, and regenerating the acyl-carrier protein in the process [PMID 8002607, 14700636]. lipoyl(octanoyl) transferase-mediated attachment of octanoate to the apo-domain probably does not occur unless the octanoate is bound to an acyl-carrier protein.

The next enzyme in the pathway, lipoate synthase, catalyzes the conversion of the octanoyl side chain to an active lipoyl, generating a fully active lipoylated domain. The enzyme is an iron-sulfur protein that requires the presence of the cofactor pyridoxal phosphate (PLP), and the molecule S-adenosyl-L-methionine (AdoMet) [PMID 8444795, 11106496]. An electron which originates from the [4Fe-4S] cluster of the enzyme serves to split at least two molecules of AdoMet into a 5'-deoxyadenosyl radical and methionine [PMID 11834738]. The radical then abstracts a hydrogen from a C-H bond of thew octanoyl side chain, becoming 5'-adenosine in the process. The newly-formed unstable octanoyl radical then reacts directly with the Fe-S center of the enzyme. Two sulfur atoms from the center enter the structure of the octanoyl side chain, producing lipoyl, which dissociates from the enzyme along with excess iron, leaving it with a [2Fe-2S] center. Thus, in this unusual reaction, the iron-sulfur center of the enzyme is not just a catalytic accelerator, but also a substrate, donating the two sulfur atoms [PMID 11153271]. It should be noted that although this process has been well documented in vitro [PMID 11106496], there is still a possibility that there exists another sulfur donor in vivo, and that the Fe-S center acts as sulfur donor only in the absence of this natural donor [PMID 11395404].

It has been suggested that the conversion of octanoylated-domains to lipoylated ones described in this pathway may be a type of a repair pathway, activated only if the other lipoate biosynthetic pathways are malfunctioning [PMID 14700636].

Other routes for lipoate incorporation involve the lipoyl-protein ligase LplA, which utilizes either lipoate or octanoate imported from outside the cell (see lipoate salvage I and lipoate biosynthesis and incorporation II).

Lipoate Biosynthesis in Other Organisms

Genes encoding LipA and LipB have been identified in mammalian genomes and it has been shown that mammalian cells are capable of synthesizing (R)-lipoate in mitochondria [PMID 11389890]. However, their significance is not fully understood because it is generally believed that mammals primarily rely on salvaged (R)-lipoate (see lipoate salvage I). Lipoate biosynthesis has also been demonstrated in plants [PMID 10671542].

It is not clear whether Archaea utilize lipoate. No clear evidence is available, although the genes encoding a putative 2-oxoacid dehydrogenase complex have been reported in Haloferax volcanii [PMID 10832633].

Steps:
1. an octanoyl-[acp] + a [lipoyl-carrier protein]-L-lysine => a [lipoyl-carrier protein] N6-octanoyl-L-lysine + a soluble [acyl-carrier protein] + H+ (EC 2.3.1.181; RXN0-947)
2. 2 S-adenosyl-L-methionine + a [lipoyl-carrier protein] N6-octanoyl-L-lysine + an [Fe-S] cluster scaffold protein carrying a [4Fe-4S]+2 cluster + 6 H+ + 2 reduced ferredoxin [iron-sulfur] cluster => a [lipoyl-carrier protein]-N6-[(R)-dihydrolipoyl]-L-lysine + 2 5'-deoxyadenosine + 2 L-methionine + an [Fe-S] cluster scaffold protein + 2 S2- + 4 Fe2+ + 2 oxidized ferredoxin [iron-sulfur] cluster (EC 2.8.1.8; RXN0-949)

Genes (3): FEK30_RS12180, FEK30_RS08045, FEK30_RS05375
